MapMan bin: Protein modification > phosphorylation > CAMK protein kinase superfamily > SNF1-related SnRK1 kinase complex
Species: Secale cereale
Database: MapMan bin assignment (PLAZA 5.0)
Identifier: 18.4.5.1
Parent bin: Protein modification > phosphorylation > CAMK protein kinase superfamily
Child terms with annotated genes: Protein modification > phosphorylation > CAMK protein kinase superfamily > SNF1-related SnRK1 kinase complex > catalytic subunit alpha (6); Protein modification > phosphorylation > CAMK protein kinase superfamily > SNF1-related SnRK1 kinase complex > regulatory subunit beta (4); Protein modification > phosphorylation > CAMK protein kinase superfamily > SNF1-related SnRK1 kinase complex > regulatory subunit gamma (4); Protein modification > phosphorylation > CAMK protein kinase superfamily > SNF1-related SnRK1 kinase complex > regulatory subunit betagamma (2)

Protein modification > phosphorylation > CAMK protein kinase superfamily > SNF1-related SnRK1 kinase complex > catalytic subunit alpha (6):
GWHGASIY034874 GWHGASIY034873 GWHGASIY015896 GWHGASIY035913 GWHGASIY004726 GWHGASIY038757

Protein modification > phosphorylation > CAMK protein kinase superfamily > SNF1-related SnRK1 kinase complex > regulatory subunit beta (4):
GWHGASIY004018 GWHGASIY038926 GWHGASIY000847 GWHGASIY006390

Protein modification > phosphorylation > CAMK protein kinase superfamily > SNF1-related SnRK1 kinase complex > regulatory subunit gamma (4):
GWHGASIY017689 GWHGASIY015309 GWHGASIY007426 GWHGASIY008618

Protein modification > phosphorylation > CAMK protein kinase superfamily > SNF1-related SnRK1 kinase complex > regulatory subunit betagamma (2):
GWHGASIY008687, GWHGASIY036701
